Pathway: Selenocompound metabolism - Burkholderia diffusa
KEGG pathway bdf00450
Organism: Burkholderia diffusa (Prokaryotes > Bacteria > Betaproteobacteria > Burkholderia)
Projected from a reference pathway through KEGG orthologs, so not all of it need apply to this organism.
Class: Metabolism > Metabolism of other amino acids

Reactions:
* Hydrogen selenide => Selenophosphoric acid. ATP + Hydrogen selenide + H2O <=> AMP + Selenophosphoric acid + Orthophosphate (R03595, EC 2.7.9.3). Catalysed by selenide, water dikinase: WI26_25630.
* L-Seryl-tRNA(Sec) + Selenophosphoric acid => L-Selenocysteinyl-tRNA(Sec). L-Seryl-tRNA(Sec) + Selenophosphoric acid <=> L-Selenocysteinyl-tRNA(Sec) + Orthophosphate (R08219, EC 2.9.1.1). Catalysed by L-seryl-tRNA(Ser) seleniumtransferase: WI26_18705.
* Selenate => Adenylyl selenate. ATP + Selenate <=> Diphosphate + Adenylyl selenate (R04929, EC 2.7.7.4). Catalysed by bifunctional enzyme CysN/CysC: WI26_10530; sulfate adenylyltransferase subunit 1: WI26_11930; sulfate adenylyltransferase subunit 2: WI26_11935, WI26_10525.
* L-Selenocystathionine => Selenohomocysteine. L-Selenocystathionine + H2O <=> Selenohomocysteine + Ammonia + Pyruvate (R04941, EC 4.4.1.13). Catalysed by cysteine-S-conjugate beta-lyase: WI26_08425, WI26_23545.
* Selenohomocysteine => L-Selenomethionine. Selenohomocysteine + 5-Methyltetrahydropteroyltri-L-glutamate <=> L-Selenomethionine + Tetrahydropteroyltri-L-glutamate (R09365, EC 2.1.1.13, 2.1.1.14). Catalysed by 5-methyltetrahydrofolate--homocysteine methyltransferase: WI26_14070, WI26_14075; 5-methyltetrahydropteroyltriglutamate--homocysteine methyltransferase: WI26_25230.
* L-Selenomethionine => Selenomethionyl-tRNA(Met). ATP + L-Selenomethionine + tRNA(Met) <=> AMP + Diphosphate + Selenomethionyl-tRNA(Met) (R04773, EC 6.1.1.10). Catalysed by methionyl-tRNA synthetase: WI26_11760.
* Selenite => Hydrogen selenide. Hydrogen selenide + 3 NADP+ + 3 H2O <=> Selenite + 3 NADPH + 5 H+ (R03596, EC 1.8.1.9). Catalysed by thioredoxin reductase (NADPH): WI26_04320, WI26_30605.
* Methylselenic acid => Methaneselenol. 2 NADPH + 2 H+ + Methylselenic acid <=> 2 NADP+ + 2 H2O + Methaneselenol (R09372, EC 1.8.1.9). Catalysed by thioredoxin reductase (NADPH): WI26_04320, WI26_30605.
